Coenzyme metabolism > FMN/FAD biosynthesis
Oryza brachyantha, MapMan bin assignment (PLAZA 5.0)

Identifier: 7.10
Parent bin: Coenzyme metabolism
Child terms with annotated genes: Coenzyme metabolism > FMN/FAD biosynthesis > ribitol kinase (1); Coenzyme metabolism > FMN/FAD biosynthesis > FMN hydrolase (1); Coenzyme metabolism > FMN/FAD biosynthesis > FAD synthetase (RibF) (1); Coenzyme metabolism > FMN/FAD biosynthesis > FAD pyrophosphatase (1); Coenzyme metabolism > FMN/FAD biosynthesis > monofunctional GTP cyclohydrolase II (RibA) (1); Coenzyme metabolism > FMN/FAD biosynthesis > bifunctional GTP cyclohydrolase II (RibA) and DHBP synthase (RibB) (2); Coenzyme metabolism > FMN/FAD biosynthesis > pyrimidine deaminase (PyrD) (1); Coenzyme metabolism > FMN/FAD biosynthesis > pyrimidine reductase (PyrR) (1); Coenzyme metabolism > FMN/FAD biosynthesis > pyrimidine phosphatase (PyrP) (2); Coenzyme metabolism > FMN/FAD biosynthesis > lumazine synthase (RibE) (1); Coenzyme metabolism > FMN/FAD biosynthesis > riboflavin synthase (RibC) (1); Coenzyme metabolism > FMN/FAD biosynthesis > riboflavin kinase (2)

Coenzyme metabolism > FMN/FAD biosynthesis > ribitol kinase (1):
OB02G15160

Coenzyme metabolism > FMN/FAD biosynthesis > FMN hydrolase (1):
LOC102722989

Coenzyme metabolism > FMN/FAD biosynthesis > FAD synthetase (RibF) (1):
- OB03G44570

Coenzyme metabolism > FMN/FAD biosynthesis > FAD pyrophosphatase (1):
LOC102702690

Coenzyme metabolism > FMN/FAD biosynthesis > monofunctional GTP cyclohydrolase II (RibA) (1):
- LOC102713632 (probable monofunctional riboflavin biosynthesis protein RIBA 3, chloroplastic)

Coenzyme metabolism > FMN/FAD biosynthesis > bifunctional GTP cyclohydrolase II (RibA) and DHBP synthase (RibB) (2):
- LOC102702163 (probable bifunctional riboflavin biosynthesis protein RIBA 2, chloroplastic)
- OB08G25480

Coenzyme metabolism > FMN/FAD biosynthesis > pyrimidine deaminase (PyrD) (1):
LOC102714814

Coenzyme metabolism > FMN/FAD biosynthesis > pyrimidine reductase (PyrR) (1):
- LOC102708499 (riboflavin biosynthesis protein PYRR, chloroplastic)

Coenzyme metabolism > FMN/FAD biosynthesis > pyrimidine phosphatase (PyrP) (2):
LOC102708086, LOC102717699

Coenzyme metabolism > FMN/FAD biosynthesis > lumazine synthase (RibE) (1):
- LOC102717517 (6,7-dimethyl-8-ribityllumazine synthase, chloroplastic)

Coenzyme metabolism > FMN/FAD biosynthesis > riboflavin synthase (RibC) (1):
- OB12G21980

Coenzyme metabolism > FMN/FAD biosynthesis > riboflavin kinase (2):
- LOC102713710 (bifunctional riboflavin kinase/FMN phosphatase-like)
- LOC102715494 (bifunctional riboflavin kinase/FMN phosphatase-like)
